Organism: Pseudomonas cerasi. Proteins placed by automatic annotation (unreviewed entries).

Sub-pathway: phenylpyruvate from prephenate
Step 1 of 1: prephenate dehydratase (EC 4.2.1.51); chorismate mutase (EC 5.4.99.5). Genes: pheA (PL963_01674, A0A193SPE2)
  prephenate + H(+) = 3-phenylpyruvate + CO2 + H2O [RHEA:21648]
  chorismate = prephenate [RHEA:13897]

Pathway: L-phenylalanine biosynthesis (amino-acid biosynthesis) in Pseudomonas cerasi.
